Transport, Inner Membrane in Acidihalobacter ferrooxidans V8
Subsystem of EMBL GEMs Acidihalobacter ferrooxidans V8, a genome-scale metabolic model of Acidihalobacter ferrooxidans V8. It holds 96 reactions and 63 genes.
The model file names no subsystems; reactions are grouped by the subsystem or pathway that their identifiers have in BiGG, VMH, KEGG or MetaCyc, so a group may be only a fragment of its pathway.

1. 4 hydroxyphenylacetate transport in via proton symport periplasm (4HOXPACt2pp)
   H+ [periplasm] + 4-Hydroxyphenylacetate [periplasm] → H+ [cytosol] + 4-Hydroxyphenylacetate [cytosol]

2. D-alanyl-D-alanine (DalaDala) transport via ABC system (periplasm) (ALAALAabcpp)
   ATP [cytosol] + H2O [cytosol] + D-Alanyl-D-alanine [periplasm] → ADP [cytosol] + D-Alanyl-D-alanine [cytosol] + H+ [cytosol] + Phosphate [cytosol]
   Genes: WP_076837792.1 and WP_076837793.1 and WP_076837794.1 and WP_076838650.1 and WP_083700562.1

3. Arsenite efflux via ATP hydrolysis (periplasm) (ASO3t8pp), EC 3.6.3.16
   Arsenite [cytosol] + ATP [cytosol] + H2O [cytosol] → ADP [cytosol] + H+ [cytosol] + Phosphate [cytosol] + Arsenite [periplasm]
   Genes: WP_076835310.1

4. Arsenate reversible transport via symport (periplasm) (ASO4rt2rpp)
   H+ [periplasm] + Arsenate [periplasm] ⇌ Arsenate [cytosol] + H+ [cytosol]

5. L-aspartate transport via ABC system (periplasm) (ASPabcpp), EC 3.6.3.21
   ATP [cytosol] + H2O [cytosol] + L-Aspartate [periplasm] → ADP [cytosol] + L-Aspartate [cytosol] + H+ [cytosol] + Phosphate [cytosol]
   Genes: WP_076836350.1 and WP_076836351.1 and WP_076836352.1 and WP_076838368.1

6. Calcium transport via ABC system (periplasm) (CA2abcpp), EC 3.6.3.8
   ATP [cytosol] + H2O [cytosol] + Calcium [periplasm] → ADP [cytosol] + Calcium [cytosol] + H+ [cytosol] + Phosphate [cytosol]
   Genes: WP_083699831.1

7. L-Cysteinylglycine (Cys-Gly) transport via ABC system (periplasm) (CGLYabcpp)
   ATP [cytosol] + H2O [cytosol] + Cys-Gly [periplasm] → ADP [cytosol] + Cys-Gly [cytosol] + H+ [cytosol] + Phosphate [cytosol]
   Genes: WP_076837792.1 and WP_076837793.1 and WP_076837794.1 and WP_076838650.1 and WP_083700562.1

8. CO2 transporter via diffusion (periplasm) (CO2tpp)
   CO2 [periplasm] ⇌ CO2 [cytosol]
   Genes: none (spontaneous)

9. L-cysteine export via facilitated transport (CYStpp)
   L-Cysteine [cytosol] → L-Cysteine [periplasm]
   Genes: WP_076837789.1 or WP_076838315.1 or WP_083700182.1

10. D-arabinose transport via proton antiport (periplasm) (DARBt3ipp)
   H+ [periplasm] + D Arabinose [cytosol] → H+ [cytosol] + D Arabinose [periplasm]
   Genes: WP_076835034.1 or WP_076836281.1

11. 1-deoxy-d-xyluose transport (DXYLUDtpp)
   H+ [periplasm] + 1-deoxy-D-xylulose [periplasm] → 1-deoxy-D-xylulose [cytosol] + H+ [cytosol]

12. Ethanesulfonate transport via ABC system (periplasm) (ETHSO3abcpp)
   ATP [cytosol] + H2O [cytosol] + Ethanesulfonate [periplasm] → ADP [cytosol] + Ethanesulfonate [cytosol] + H+ [cytosol] + Phosphate [cytosol]
   Genes: WP_076838432.1 and WP_083699770.1 and WP_083700216.1

13. Ethanol reversible transport via diffusion (periplasm) (ETOHtrpp)
   Ethanol [periplasm] ⇌ Ethanol [cytosol]
   Genes: none (spontaneous)

14. Iron (II) transport via ABC system (GTP) (periplasm) (FE2Gabcpp)
   GTP [cytosol] + H2O [cytosol] + Fe2+ [periplasm] → Fe2+ [cytosol] + GDP [cytosol] + H+ [cytosol] + Phosphate [cytosol]
   Genes: WP_076836569.1

15. Iron (III) transport via ABC system (GTP) (periplasm) (FE3Gabcpp)
   GTP [cytosol] + H2O [cytosol] + Fe3+ [periplasm] → Fe3+ [cytosol] + GDP [cytosol] + H+ [cytosol] + Phosphate [cytosol]
   Genes: WP_076836569.1

16. Enterochelin transport (secretion) (FEENTERtpp)
   Enterochelin [cytosol] + H+ [periplasm] → H+ [cytosol] + Enterochelin [periplasm]

17. Formamide transport (FOAMtrpp)
   Formamide [cytosol] ⇌ Formamide [periplasm]

18. Sn-glycerol-3-phosphocholine transport via ABC system (periplasm) (G3PCabcpp)
   ATP [cytosol] + H2O [cytosol] + Sn-Glycero-3-phosphocholine [periplasm] → ADP [cytosol] + Sn-Glycero-3-phosphocholine [cytosol] + H+ [cytosol] + Phosphate [cytosol]
   Genes: WP_076837643.1 and WP_076837644.1 and WP_076837645.1 and WP_076837646.1

19. Sn-glycerol-3-phosphoethanolamine transport via ABC system (periplasm) (G3PEabcpp)
   ATP [cytosol] + H2O [cytosol] + Sn-Glycero-3-phosphoethanolamine [periplasm] → ADP [cytosol] + Sn-Glycero-3-phosphoethanolamine [cytosol] + H+ [cytosol] + Phosphate [cytosol]
   Genes: WP_076837643.1 and WP_076837644.1 and WP_076837645.1 and WP_076837646.1

20. Sn-glycerol-3-phosphoglycerol transport via ABC system (periplasm) (G3PGabcpp)
   ATP [cytosol] + H2O [cytosol] + Glycerophosphoglycerol [periplasm] → ADP [cytosol] + Glycerophosphoglycerol [cytosol] + H+ [cytosol] + Phosphate [cytosol]
   Genes: WP_076837643.1 and WP_076837644.1 and WP_076837645.1 and WP_076837646.1

21. Sn-glycerol-3-phosphoethanolamine transport via ABC system (periplasm) (G3PIabcpp)
   ATP [cytosol] + H2O [cytosol] + Sn-Glycero-3-phospho-1-inositol [periplasm] → ADP [cytosol] + Sn-Glycero-3-phospho-1-inositol [cytosol] + H+ [cytosol] + Phosphate [cytosol]
   Genes: WP_076837643.1 and WP_076837644.1 and WP_076837645.1 and WP_076837646.1

22. Sn-glycerol-3-phosphoserine transport via ABC system (periplasm) (G3PSabcpp)
   ATP [cytosol] + H2O [cytosol] + Glycerophosphoserine [periplasm] → ADP [cytosol] + Glycerophosphoserine [cytosol] + H+ [cytosol] + Phosphate [cytosol]
   Genes: WP_076837643.1 and WP_076837644.1 and WP_076837645.1 and WP_076837646.1

23. D-galacturonate transport via proton symport, reversible (periplasm) (GALURt2rpp)
   D-Galacturonate [periplasm] + H+ [periplasm] ⇌ D-Galacturonate [cytosol] + H+ [cytosol]
   Genes: WP_076836817.1

24. D-glucose transport via ABC system (periplasm) (GLCabcpp), EC 3.6.3.17
   ATP [cytosol] + H2O [cytosol] + D-Glucose [periplasm] → ADP [cytosol] + D-Glucose [cytosol] + H+ [cytosol] + Phosphate [cytosol]
   Genes: WP_076837834.1 and WP_076837835.1 and WP_076838655.1 and WP_083700564.1

25. D-glucose transport in via proton symport (periplasm) (GLCt2pp)
   D-Glucose [periplasm] + H+ [periplasm] → D-Glucose [cytosol] + H+ [cytosol]
   Genes: WP_083700476.1

26. D-glucuronate transport via proton symport, reversible (periplasm) (GLCURt2rpp)
   D-Glucuronate [periplasm] + H+ [periplasm] ⇌ D-Glucuronate [cytosol] + H+ [cytosol]
   Genes: WP_076836817.1

27. L-glutamate transport via ABC system (periplasm) (GLUabcpp), EC 3.6.3.21
   ATP [cytosol] + H2O [cytosol] + L-Glutamate [periplasm] → ADP [cytosol] + L-Glutamate [cytosol] + H+ [cytosol] + Phosphate [cytosol]
   Genes: WP_076836350.1 and WP_076836351.1 and WP_076836352.1 and WP_076838368.1

28. 4-aminobutyrate/glutamate antiport (periplasm) (GLUABUTt7pp)
   4-Aminobutanoate [cytosol] + L-Glutamate [periplasm] ⇌ L-Glutamate [cytosol] + 4-Aminobutanoate [periplasm]
   Genes: WP_076837221.1

29. Sn-Glycerol 2-phosphate transport via ABC system (periplasm) (GLYC2Pabcpp)
   ATP [cytosol] + H2O [cytosol] + Glycerol 2-phosphate [periplasm] → ADP [cytosol] + Glycerol 2-phosphate [cytosol] + H+ [cytosol] + Phosphate [cytosol]
   Genes: WP_076837643.1 and WP_076837644.1 and WP_076837645.1 and WP_076837646.1

30. Sn-Glycerol 3-phosphate transport via ABC system (periplasm) (GLYC3Pabcpp), EC 3.6.3.20
   ATP [cytosol] + H2O [cytosol] + Glycerol 3-phosphate [periplasm] → ADP [cytosol] + Glycerol 3-phosphate [cytosol] + H+ [cytosol] + Phosphate [cytosol]
   Genes: WP_076837643.1 and WP_076837644.1 and WP_076837645.1 and WP_076837646.1

31. Glycerol transport via channel (periplasm) (GLYCtpp)
   Glycerol [cytosol] ⇌ Glycerol [periplasm]
   Genes: none (spontaneous)

32. Reduced glutathione via ABC system (periplasm) (GTHRDabcpp)
   ATP [cytosol] + H2O [cytosol] + Reduced glutathione [periplasm] → ADP [cytosol] + Reduced glutathione [cytosol] + H+ [cytosol] + Phosphate [cytosol]
   Genes: WP_076835144.1 and WP_076835145.1 and WP_076835893.1 and WP_076837637.1

33. H2O transport via diffusion (periplasm) (H2Otpp)
   H2O [periplasm] ⇌ H2O [cytosol]
   Genes: none (spontaneous)

34. H2s transport (periplasm) (H2St1pp)
   Hydrogen sulfide [cytosol] → Hydrogen sulfide [periplasm]
   Genes: none (spontaneous)

35. L-histidine transport via ABC system (periplasm) (HISabcpp), EC 3.6.3.21
   ATP [cytosol] + H2O [cytosol] + L-Histidine [periplasm] → ADP [cytosol] + H+ [cytosol] + L-Histidine [cytosol] + Phosphate [cytosol]
   Genes: (WP_076835399.1 and WP_076836434.1) or (WP_076836350.1 and WP_076836351.1 and WP_076836352.1 and WP_076838368.1)

36. L-isoleucine transport via ABC system (periplasm) (ILEabcpp)
   ATP [cytosol] + H2O [cytosol] + L-Isoleucine [periplasm] → ADP [cytosol] + H+ [cytosol] + L-Isoleucine [cytosol] + Phosphate [cytosol]
   Genes: WP_076836350.1 and WP_076836351.1 and WP_076836352.1 and WP_076838368.1

37. Isethionate transport via ABC system (periplasm) (ISETACabcpp)
   ATP [cytosol] + H2O [cytosol] + Isethionic acid [periplasm] → ADP [cytosol] + H+ [cytosol] + Isethionic acid [cytosol] + Phosphate [cytosol]
   Genes: WP_076838432.1 and WP_083699770.1 and WP_083700216.1

38. KDO(2)-lipid IV A transport via ABC system (periplasm) (K2L4Aabcpp)
   ATP [cytosol] + H2O [cytosol] + KDO(2)-lipid IV(A) [cytosol] → ADP [cytosol] + H+ [cytosol] + Phosphate [cytosol] + KDO(2)-lipid IV(A) [periplasm]
   Genes: WP_076836305.1

39. L-leucine transport via ABC system (periplasm) (LEUabcpp)
   ATP [cytosol] + H2O [cytosol] + L-Leucine [periplasm] → ADP [cytosol] + H+ [cytosol] + L-Leucine [cytosol] + Phosphate [cytosol]
   Genes: (WP_076835615.1 and WP_076836509.1 and WP_076836510.1 and WP_083700509.1) or (WP_076836350.1 and WP_076836351.1 and WP_076836352.1 and WP_076838368.1)

40. Methanol reversible transport via diffusion (periplasm) (MEOHtrpp)
   Methanol [periplasm] ⇌ Methanol [cytosol]
   Genes: none (spontaneous)

41. L-methionine transport via ABC system (periplasm) (METabcpp)
   ATP [cytosol] + H2O [cytosol] + L-Methionine [periplasm] → ADP [cytosol] + H+ [cytosol] + L-Methionine [cytosol] + Phosphate [cytosol]
   Genes: WP_076836350.1 and WP_076836351.1 and WP_076836352.1 and WP_076838368.1

42. Methanesulfonate transport via ABC system (periplasm) (MSO3abcpp)
   ATP [cytosol] + H2O [cytosol] + Methanesulfonate [periplasm] → ADP [cytosol] + H+ [cytosol] + Methanesulfonate [cytosol] + Phosphate [cytosol]
   Genes: WP_076838432.1 and WP_083699770.1 and WP_083700216.1

43. Ammonium transport out via K+ antiport (periplasm) (NH4t4pp)
   Potassium [cytosol] + Ammonium [periplasm] → Ammonium [cytosol] + Potassium [periplasm]
   Genes: WP_076837608.1

44. Nitrate transport via ABC system (periplasm) (NO3abcpp), EC 3.6.3.26
   ATP [cytosol] + H2O [cytosol] + Nitrate [periplasm] → ADP [cytosol] + H+ [cytosol] + Nitrate [cytosol] + Phosphate [cytosol]
   Genes: WP_076836530.1 and WP_083699947.1

45. Oxalate:Formate antiporter (periplasm) (OXFOt4pp)
   Formate [cytosol] + Oxalate [periplasm] ⇌ Oxalate [cytosol] + Formate [periplasm]

46. Phosphatidate transport via ABC system (n-C12:0, periplasm) (PA120abcpp)
   ATP [cytosol] + H2O [cytosol] + 1,2-didodecanoyl-sn-glycerol 3-phosphate [cytosol] → ADP [cytosol] + H+ [cytosol] + Phosphate [cytosol] + 1,2-didodecanoyl-sn-glycerol 3-phosphate [periplasm]
   Genes: WP_076836305.1

47. Phosphatidate transport via ABC system (n-C14:0, periplasm) (PA140abcpp)
   ATP [cytosol] + H2O [cytosol] + 1,2-ditetradecanoyl-sn-glycerol 3-phosphate [cytosol] → ADP [cytosol] + H+ [cytosol] + Phosphate [cytosol] + 1,2-ditetradecanoyl-sn-glycerol 3-phosphate [periplasm]
   Genes: WP_076836305.1

48. Phosphatidate transport via ABC system (n-C14:1, periplasm) (PA141abcpp)
   ATP [cytosol] + H2O [cytosol] + 1,2-ditetradec-7-enoyl-sn-glycerol 3-phosphate [cytosol] → ADP [cytosol] + H+ [cytosol] + Phosphate [cytosol] + 1,2-ditetradec-7-enoyl-sn-glycerol 3-phosphate [periplasm]
   Genes: WP_076836305.1

49. Phosphatidate transport via ABC system (n-C16:0, periplasm) (PA160abcpp)
   ATP [cytosol] + H2O [cytosol] + 1,2-dihexadecanoyl-sn-glycerol 3-phosphate [cytosol] → ADP [cytosol] + H+ [cytosol] + Phosphate [cytosol] + 1,2-dihexadecanoyl-sn-glycerol 3-phosphate [periplasm]
   Genes: WP_076836305.1

50. Phosphatidate transport via ABC system (n-C16:1, periplasm) (PA161abcpp)
   ATP [cytosol] + H2O [cytosol] + 1,2-dihexadec-9-enoyl-sn-glycerol 3-phosphate [cytosol] → ADP [cytosol] + H+ [cytosol] + Phosphate [cytosol] + 1,2-dihexadec-9-enoyl-sn-glycerol 3-phosphate [periplasm]
   Genes: WP_076836305.1

51. Phosphatidate transport via ABC system (n-C18:0, periplasm) (PA180abcpp)
   ATP [cytosol] + H2O [cytosol] + 1,2-dioctadecanoyl-sn-glycerol 3-phosphate [cytosol] → ADP [cytosol] + H+ [cytosol] + Phosphate [cytosol] + 1,2-dioctadecanoyl-sn-glycerol 3-phosphate [periplasm]
   Genes: WP_076836305.1

52. Phosphatidate transport via ABC system (n-C18:1, periplasm) (PA181abcpp)
   ATP [cytosol] + H2O [cytosol] + 1,2-dioctadec-11-enoyl-sn-glycerol 3-phosphate [cytosol] → ADP [cytosol] + H+ [cytosol] + Phosphate [cytosol] + 1,2-dioctadec-11-enoyl-sn-glycerol 3-phosphate [periplasm]
   Genes: WP_076836305.1

53. Phosphatidylethanolamine transport via ABC system (n-C12:0, periplasm) (PE120abcpp)
   ATP [cytosol] + H2O [cytosol] + Phosphatidylethanolamine (didodecanoyl, n-C12:0) [cytosol] → ADP [cytosol] + H+ [cytosol] + Phosphate [cytosol] + Phosphatidylethanolamine (didodecanoyl, n-C12:0) [periplasm]
   Genes: WP_076836305.1

54. Phosphatidylethanolamine transport via ABC system (n-C14:0, periplasm) (PE140abcpp)
   ATP [cytosol] + H2O [cytosol] + Phosphatidylethanolamine (ditetradecanoyl, n-C14:0) [cytosol] → ADP [cytosol] + H+ [cytosol] + Phosphate [cytosol] + Phosphatidylethanolamine (ditetradecanoyl, n-C14:0) [periplasm]
   Genes: WP_076836305.1

55. Phosphatidylethanolamine transport via ABC system (n-C14:1, periplasm) (PE141abcpp)
   ATP [cytosol] + H2O [cytosol] + Phosphatidylethanolamine (ditetradec-7-enoyl, n-C14:1) [cytosol] → ADP [cytosol] + H+ [cytosol] + Phosphate [cytosol] + Phosphatidylethanolamine (ditetradec-7-enoyl, n-C14:1) [periplasm]
   Genes: WP_076836305.1

56. Phosphatidylethanolamine transport via ABC system (n-C16:0, periplasm) (PE160abcpp)
   ATP [cytosol] + H2O [cytosol] + Phosphatidylethanolamine (dihexadecanoyl, n-C16:0) [cytosol] → ADP [cytosol] + H+ [cytosol] + Phosphate [cytosol] + Phosphatidylethanolamine (dihexadecanoyl, n-C16:0) [periplasm]
   Genes: WP_076836305.1

57. Phosphatidylethanolamine transport via ABC system (n-C16:1, periplasm) (PE161abcpp)
   ATP [cytosol] + H2O [cytosol] + Phosphatidylethanolamine (dihexadec-9enoyl, n-C16:1) [cytosol] → ADP [cytosol] + H+ [cytosol] + Phosphate [cytosol] + Phosphatidylethanolamine (dihexadec-9enoyl, n-C16:1) [periplasm]
   Genes: WP_076836305.1

58. Phosphatidylethanolamine transport via ABC system (n-C18:0, periplasm) (PE180abcpp)
   ATP [cytosol] + H2O [cytosol] + Phosphatidylethanolamine (dioctadecanoyl, n-C18:0) [cytosol] → ADP [cytosol] + H+ [cytosol] + Phosphate [cytosol] + Phosphatidylethanolamine (dioctadecanoyl, n-C18:0) [periplasm]
   Genes: WP_076836305.1

59. Phosphatidylethanolamine transport via ABC system (n-C18:1, periplasm) (PE181abcpp)
   ATP [cytosol] + H2O [cytosol] + Phosphatidylethanolamine (dioctadec-11-enoyl, n-C18:1) [cytosol] → ADP [cytosol] + H+ [cytosol] + Phosphate [cytosol] + Phosphatidylethanolamine (dioctadec-11-enoyl, n-C18:1) [periplasm]
   Genes: WP_076836305.1

60. Phosphatidylglycerol transport via ABC system (n-C12:0, periplasm) (PG120abcpp)
   ATP [cytosol] + H2O [cytosol] + Phosphatidylglycerol (didodecanoyl, n-C12:0) [cytosol] → ADP [cytosol] + H+ [cytosol] + Phosphate [cytosol] + Phosphatidylglycerol (didodecanoyl, n-C12:0) [periplasm]
   Genes: WP_076836305.1

61. Phosphatidylglycerol transport via ABC system (n-C14:0, periplasm) (PG140abcpp)
   ATP [cytosol] + H2O [cytosol] + Phosphatidylglycerol (ditetradecanoyl, n-C14:0) [cytosol] → ADP [cytosol] + H+ [cytosol] + Phosphate [cytosol] + Phosphatidylglycerol (ditetradecanoyl, n-C14:0) [periplasm]
   Genes: WP_076836305.1

62. Phosphatidylglycerol transport via ABC system (n-C14:1, periplasm) (PG141abcpp)
   ATP [cytosol] + H2O [cytosol] + Phosphatidylglycerol (ditetradec-7-enoyl, n-C14:1) [cytosol] → ADP [cytosol] + H+ [cytosol] + Phosphate [cytosol] + Phosphatidylglycerol (ditetradec-7-enoyl, n-C14:1) [periplasm]
   Genes: WP_076836305.1

63. Phosphatidylglycerol transport via ABC system (n-C16:0, periplasm) (PG160abcpp)
   ATP [cytosol] + H2O [cytosol] + Phosphatidylglycerol (dihexadecanoyl, n-C16:0) [cytosol] → ADP [cytosol] + H+ [cytosol] + Phosphate [cytosol] + Phosphatidylglycerol (dihexadecanoyl, n-C16:0) [periplasm]
   Genes: WP_076836305.1

64. Phosphatidylglycerol transport via ABC system (n-C16:1, periplasm) (PG161abcpp)
   ATP [cytosol] + H2O [cytosol] + Phosphatidylglycerol (dihexadec-9-enoyl, n-C16:1) [cytosol] → ADP [cytosol] + H+ [cytosol] + Phosphate [cytosol] + Phosphatidylglycerol (dihexadec-9-enoyl, n-C16:1) [periplasm]
   Genes: WP_076836305.1

65. Phosphatidylglycerol transport via ABC system (n-C18:0, periplasm) (PG180abcpp)
   ATP [cytosol] + H2O [cytosol] + Phosphatidylglycerol (dioctadecanoyl, n-C18:0) [cytosol] → ADP [cytosol] + H+ [cytosol] + Phosphate [cytosol] + Phosphatidylglycerol (dioctadecanoyl, n-C18:0) [periplasm]
   Genes: WP_076836305.1

66. Phosphatidylglycerol transport via ABC system (n-C18:1, periplasm) (PG181abcpp)
   ATP [cytosol] + H2O [cytosol] + Phosphatidylglycerol (dioctadec-11-enoyl, n-C18:1) [cytosol] → ADP [cytosol] + H+ [cytosol] + Phosphate [cytosol] + Phosphatidylglycerol (dioctadec-11-enoyl, n-C18:1) [periplasm]
   Genes: WP_076836305.1

67. Phosphatidylglycerophosphate transport via ABC system (n-C12:0, periplasm) (PGP120abcpp)
   ATP [cytosol] + H2O [cytosol] + Phosphatidylglycerophosphate (didodecanoyl, n-C12:0) [cytosol] → ADP [cytosol] + H+ [cytosol] + Phosphate [cytosol] + Phosphatidylglycerophosphate (didodecanoyl, n-C12:0) [periplasm]
   Genes: WP_076836305.1

68. Phosphatidylglycerophosphate transport via ABC system (n-C14:0, periplasm) (PGP140abcpp)
   ATP [cytosol] + H2O [cytosol] + Phosphatidylglycerophosphate (ditetradecanoyl, n-C14:0) [cytosol] → ADP [cytosol] + H+ [cytosol] + Phosphate [cytosol] + Phosphatidylglycerophosphate (ditetradecanoyl, n-C14:0) [periplasm]
   Genes: WP_076836305.1

69. Phosphatidylglycerophosphate transport via ABC system (n-C14:1, periplasm) (PGP141abcpp)
   ATP [cytosol] + H2O [cytosol] + Phosphatidylglycerophosphate (ditetradec-7-enoyl, n-C14:1) [cytosol] → ADP [cytosol] + H+ [cytosol] + Phosphate [cytosol] + Phosphatidylglycerophosphate (ditetradec-7-enoyl, n-C14:1) [periplasm]
   Genes: WP_076836305.1

70. Phosphatidylglycerophosphate transport via ABC system (n-C16:0, periplasm) (PGP160abcpp)
   ATP [cytosol] + H2O [cytosol] + Phosphatidylglycerophosphate (dihexadecanoyl, n-C16:0) [cytosol] → ADP [cytosol] + H+ [cytosol] + Phosphate [cytosol] + Phosphatidylglycerophosphate (dihexadecanoyl, n-C16:0) [periplasm]
   Genes: WP_076836305.1

71. Phosphatidylglycerophosphate transport via ABC system (n-C16:1, periplasm) (PGP161abcpp)
   ATP [cytosol] + H2O [cytosol] + Phosphatidylglycerophosphate (dihexadec-9-enoyl, n-C16:1) [cytosol] → ADP [cytosol] + H+ [cytosol] + Phosphate [cytosol] + Phosphatidylglycerophosphate (dihexadec-9-enoyl, n-C16:1) [periplasm]
   Genes: WP_076836305.1

72. Phosphatidylglycerophosphate transport via ABC system (n-C18:0, periplasm) (PGP180abcpp)
   ATP [cytosol] + H2O [cytosol] + Phosphatidylglycerophosphate (dioctadecanoyl, n-C18:0) [cytosol] → ADP [cytosol] + H+ [cytosol] + Phosphate [cytosol] + Phosphatidylglycerophosphate (dioctadecanoyl, n-C18:0) [periplasm]
   Genes: WP_076836305.1

73. Phosphatidylglycerophosphate transport via ABC system (n-C18:1, periplasm) (PGP181abcpp)
   ATP [cytosol] + H2O [cytosol] + Phosphatidylglycerophosphate (dioctadec-11-enoyl, n-C18:1) [cytosol] → ADP [cytosol] + H+ [cytosol] + Phosphate [cytosol] + Phosphatidylglycerophosphate (dioctadec-11-enoyl, n-C18:1) [periplasm]
   Genes: WP_076836305.1

74. Na+/Propionate symporter (periplasm) (PPAt4pp)
   Sodium [periplasm] + Propionate (n-C3:0) [periplasm] → Sodium [cytosol] + Propionate (n-C3:0) [cytosol]

75. L-proline transport via ABC system (periplasm) (PROabcpp)
   ATP [cytosol] + H2O [cytosol] + L-Proline [periplasm] → ADP [cytosol] + H+ [cytosol] + Phosphate [cytosol] + L-Proline [cytosol]
   Genes: WP_076836350.1 and WP_076836351.1 and WP_076836352.1 and WP_076838368.1

76. L-Prolinylglycine (Pro-Gly) transport via ABC system (periplasm) (PROGLYabcpp)
   ATP [cytosol] + H2O [cytosol] + L-Prolinylglycine [periplasm] → ADP [cytosol] + H+ [cytosol] + Phosphate [cytosol] + L-Prolinylglycine [cytosol]
   Genes: WP_076837792.1 and WP_076837793.1 and WP_076837794.1 and WP_076838650.1 and WP_083700562.1

77. Putrescine transport via ABC system (periplasm) (PTRCabcpp), EC 3.6.3.31
   ATP [cytosol] + H2O [cytosol] + Putrescine [periplasm] → ADP [cytosol] + H+ [cytosol] + Phosphate [cytosol] + Putrescine [cytosol]
   Genes: WP_076838001.1 or (WP_076835258.1 and WP_076835259.1 and WP_076835758.1 and WP_083699721.1) or (WP_076835258.1 and WP_076835259.1 and WP_076836690.1 and WP_083699721.1) or (WP_076835258.1 and WP_076835259.1 and WP_076836928.1 and WP_083699721.1) or (WP_076838000.1 and WP_076838001.1 and WP_076838668.1 and WP_083700395.1)

78. Putrescine transport in via proton symport (PTRCt2pp)
   H+ [periplasm] + Putrescine [periplasm] → H+ [cytosol] + Putrescine [cytosol]
   Genes: WP_076835506.1

79. D-ribose transport via ABC system (periplasm) (RIBabcpp), EC 3.6.3.17
   ATP [cytosol] + H2O [cytosol] + D-Ribose [periplasm] → ADP [cytosol] + H+ [cytosol] + Phosphate [cytosol] + D-Ribose [cytosol]
   Genes: WP_076838291.1

80. Spermidine transport via ABC system (periplasm) (SPMDabcpp), EC 3.6.3.31
   ATP [cytosol] + H2O [cytosol] + Spermidine [periplasm] → ADP [cytosol] + H+ [cytosol] + Phosphate [cytosol] + Spermidine [cytosol]
   Genes: WP_076838000.1 and WP_076838001.1 and WP_076838668.1 and WP_083700395.1

81. Taurine transport via ABC system (periplasm) (TAURabcpp), EC 3.6.3.36
   ATP [cytosol] + H2O [cytosol] + Taurine [periplasm] → ADP [cytosol] + H+ [cytosol] + Phosphate [cytosol] + Taurine [cytosol]
   Genes: WP_076838432.1 and WP_083699770.1 and WP_083700216.1

82. L-tyrosine reversible transport via proton symport (periplasm) (TYRt2rpp)
   H+ [periplasm] + L-Tyrosine [periplasm] ⇌ H+ [cytosol] + L-Tyrosine [cytosol]
   Genes: WP_076836020.1

83. UHBZ1t LPAREN pp RPAREN (UHBZ1t_pp)
   H+ [periplasm] + 4-Hydroxybenzoate [periplasm] ⇌ 4-Hydroxybenzoate [cytosol] + H+ [cytosol]

84. L-valine transport via ABC system (periplasm) (VALabcpp)
   ATP [cytosol] + H2O [cytosol] + L-Valine [periplasm] → ADP [cytosol] + H+ [cytosol] + Phosphate [cytosol] + L-Valine [cytosol]
   Genes: WP_076836350.1 and WP_076836351.1 and WP_076836352.1 and WP_076838368.1

85. L-arabinose transport via proton symport (periplasm) (ARBt2rpp)
   L-Arabinose [periplasm] + H+ [periplasm] ⇌ L-Arabinose [cytosol] + H+ [cytosol]

86. L-arabinose transport via proton antiport (periplasm) (ARBt3ipp)
   L-Arabinose [cytosol] + H+ [periplasm] → H+ [cytosol] + L-Arabinose [periplasm]
   Genes: WP_076836281.1

87. L-arginine transport via ABC system (periplasm) (ARGabcpp), EC 3.6.3.21
   ATP [cytosol] + H2O [cytosol] + L-Arginine [periplasm] → ADP [cytosol] + L-Arginine [cytosol] + H+ [cytosol] + Phosphate [cytosol]
   Genes: (WP_076835399.1 and WP_076836434.1) or (WP_076836350.1 and WP_076836351.1 and WP_076836352.1 and WP_076838368.1)

88. L-arginine transport out via proton antiport (cytoplasm to periplasm) (ARGt3pp)
   L-Arginine [cytosol] + H+ [periplasm] → H+ [cytosol] + L-Arginine [periplasm]
   Genes: WP_076837831.1

89. Indole transport via proton symport, irreversible (periplasm) (INDOLEt2pp)
   H+ [cytosol] + Indole [cytosol] → H+ [periplasm] + Indole [periplasm]
   Genes: WP_076836970.1 or (WP_076836842.1 and WP_076836970.1) or (WP_076835553.1 and WP_076836842.1 and WP_076836970.1)

90. Indole transport via proton symport, reversible (periplasm) (INDOLEt2rpp)
   H+ [periplasm] + Indole [periplasm] ⇌ H+ [cytosol] + Indole [cytosol]

91. Lactose transport via proton aniport (periplasm) (LCTSt3ipp)
   Lactose [cytosol] + H+ [periplasm] → H+ [cytosol] + Lactose [periplasm]
   Genes: WP_076836281.1

92. Lactose transport via proton symport (periplasm) (LCTStpp)
   H+ [periplasm] + Lactose [periplasm] ⇌ H+ [cytosol] + Lactose [cytosol]

93. L-lysine transport via ABC system (periplasm) (LYSabcpp), EC 3.6.3.21
   ATP [cytosol] + H2O [cytosol] + L-Lysine [periplasm] → ADP [cytosol] + H+ [cytosol] + L-Lysine [cytosol] + Phosphate [cytosol]
   Genes: WP_076835399.1 and WP_076836434.1

94. L-lysine transport out via proton antiport (cytoplasm to periplasm) (LYSt3pp)
   L-Lysine [cytosol] + H+ [periplasm] → H+ [cytosol] + L-Lysine [periplasm]
   Genes: WP_076835698.1 or WP_076837831.1

95. Melibiose transport in via symport (periplasm) (MELIBt2pp)
   H+ [periplasm] + Melibiose [periplasm] → H+ [cytosol] + Melibiose [cytosol]

96. Melibiose transport in via antiport (periplasm) (MELIBt3ipp)
   Melibiose [cytosol] + H+ [periplasm] → H+ [cytosol] + Melibiose [periplasm]
   Genes: WP_076836281.1

Genes: WP_076837792.1, WP_076837793.1, WP_076837794.1, WP_076838650.1, WP_083700562.1, WP_076836281.1, WP_076835399.1, WP_076836434.1, WP_076836350.1, WP_076836351.1, WP_076836352.1, WP_076838368.1, WP_076837831.1, WP_076835310.1, WP_083699831.1, WP_076837789.1, WP_076838315.1, WP_083700182.1, WP_076835034.1, WP_076838432.1, WP_083699770.1, WP_083700216.1, WP_076836569.1, WP_076837643.1, WP_076837644.1, WP_076837645.1, WP_076837646.1, WP_076836817.1, WP_076837834.1, WP_076837835.1, WP_076838655.1, WP_083700564.1, WP_083700476.1, WP_076837221.1, WP_076835144.1, WP_076835145.1, WP_076835893.1, WP_076837637.1, WP_076836970.1, WP_076836842.1, WP_076835553.1, WP_076836305.1, WP_076835615.1, WP_076836509.1, WP_076836510.1, WP_083700509.1, WP_076835698.1, WP_076837608.1, WP_076836530.1, WP_083699947.1, WP_076838001.1, WP_076835258.1, WP_076835259.1, WP_076835758.1, WP_083699721.1, WP_076836690.1, WP_076836928.1, WP_076838000.1, WP_076838668.1, WP_083700395.1, WP_076835506.1, WP_076838291.1, WP_076836020.1